A KEGG organism pathway
Organism: Bacteroides caecimuris (Prokaryotes > Bacteria > Bacteroidota > Bacteroides)
The steps and any description are KEGG's general ones. This genome's genes are matched to them by orthology.
Only part of this genome's gene assignments is listed here.

## Reactions
  Propan-2-ol <=> Acetone. Propan-2-ol + NAD+ <=> Acetone + NADH + H+ (R10703, EC 1.1.1.-). Catalysed by alcohol dehydrogenase: A4V03_04050.
  Succinate <=> Fumarate. Quinone + Succinate <=> Hydroquinone + Fumarate (R02164, EC 1.3.5.1). Catalysed by succinate dehydrogenase flavoprotein subunit: sdhA (A4V03_17825); succinate dehydrogenase iron-sulfur subunit: A4V03_17830; succinate dehydrogenase cytochrome b subunit: A4V03_17820.
  Pyruvate => Acetyl-CoA. Acetyl-CoA + Formate <=> CoA + Pyruvate (R00212, EC 2.3.1.54). Catalysed by formate C-acetyltransferase: A4V03_10715.
  Pyruvate => (S)-2-Acetolactate. (S)-2-Acetolactate + CO2 <=> 2 Pyruvate (R00226, EC 2.2.1.6). Catalysed by acetolactate synthase I/II/III large subunit: A4V03_13515; acetolactate synthase I/III small subunit: A4V03_13510.
  Pyruvate => Acetyl-CoA. 2 Reduced ferredoxin + Acetyl-CoA + CO2 + 2 H+ <=> 2 Oxidized ferredoxin + Pyruvate + CoA (R01196, EC 1.2.7.1, 1.2.7.11). Catalysed by 2-oxoglutarate/2-oxoacid ferredoxin oxidoreductase subunit alpha: A4V03_06475, A4V03_17365; 2-oxoglutarate/2-oxoacid ferredoxin oxidoreductase subunit beta: A4V03_06470, A4V03_17370; pyruvate-ferredoxin/flavodoxin oxidoreductase: A4V03_12595.
  Butanoyl-CoA <=> Butanoylphosphate. Butanoyl-CoA + Orthophosphate <=> CoA + Butanoylphosphate (R01174, EC 2.3.1.19). Catalysed by phosphate butyryltransferase: A4V03_15730.
  Butanoic acid <=> Butanoylphosphate. ATP + Butanoic acid <=> ADP + Butanoylphosphate (R01688, EC 2.7.2.7). Catalysed by butyrate kinase: A4V03_15735.
  Glutaconyl-1-CoA => Crotonoyl-CoA. Glutaconyl-1-CoA <=> Crotonoyl-CoA + CO2 (R03028, EC 1.3.8.6, 7.2.4.5). Catalysed by carboxybiotin decarboxylase: A4V03_12440, A4V03_12470.

Name of this pathway: Butanoate metabolism - Bacteroides caecimuris
KEGG pathway bcae00650
Class: Metabolism > Carbohydrate metabolism
